Organism: Elaeis guineensis
Source: MapMan bin assignment (PLAZA 5.0)

Genes assigned to this bin (1):
- p5.00_sc00128_p0054

MapMan bin: Protein biosynthesis > organelle machinery > plastidial ribosome > large ribosomal subunit proteome > component psRPL29
Identifier: 17.7.2.1.25
Parent bin: Protein biosynthesis > organelle machinery > plastidial ribosome > large ribosomal subunit proteome
